Glycerophospholipid metabolism - Psychroserpens sp. NJDZ02
KEGG pathway psyn00564
Organism: Psychroserpens sp. NJDZ02 (Prokaryotes > Bacteria > Bacteroidota > Psychroserpens)
Derived from the reference map by orthology, which does not show that the pathway is active here.
Class: Metabolism > Lipid metabolism

[Phosphatidylethanolamine (PE) biosynthesis, PA => PS => PE (module M00093, complete in this genome)]
(1) Phosphatidate => CDP-diacylglycerol. CTP + Phosphatidate <=> Diphosphate + CDP-diacylglycerol (R01799, EC 2.7.7.41). Catalysed by phosphatidate cytidylyltransferase: E9099_10155.
(2) CDP-diacylglycerol => Phosphatidylserine. CDP-diacylglycerol + L-Serine <=> CMP + Phosphatidylserine (R01800, EC 2.7.8.8). Catalysed by CDP-diacylglycerol---serine O-phosphatidyltransferase: E9099_01200.
(3) Phosphatidylserine => Phosphatidylethanolamine. Phosphatidylserine <=> Phosphatidylethanolamine + CO2 (R02055, EC 4.1.1.65). Catalysed by phosphatidylserine decarboxylase: E9099_10150.

[Further reactions]
* 1,2-Diacyl-sn-glycerol => Phosphatidate. ATP + 1,2-Diacyl-sn-glycerol <=> ADP + Phosphatidate (R02240, EC 2.7.1.107). Catalysed by diacylglycerol kinase (ATP): E9099_18360.
* Phosphatidylcholine => 1-Acyl-sn-glycero-3-phosphocholine. Phosphatidylcholine + H2O <=> 1-Acyl-sn-glycero-3-phosphocholine + Fatty acid (R01315, EC 3.1.1.4). Catalysed by phospholipase A1/A2: E9099_12080.
* Phosphatidylcholine => 2-Acyl-sn-glycero-3-phosphocholine. Phosphatidylcholine + H2O <=> 2-Acyl-sn-glycero-3-phosphocholine + Fatty acid (R01316, EC 3.1.1.32). Catalysed by phospholipase A1/A2: E9099_12080.
* sn-Glycero-3-phosphocholine => sn-Glycerol 3-phosphate + Choline. sn-Glycero-3-phosphocholine + H2O <=> Choline + sn-Glycerol 3-phosphate (R01030, EC 3.1.4.46). Catalysed by glycerophosphoryl diester phosphodiesterase: E9099_03730, E9099_00360.
* sn-Glycerol 3-phosphate <=> Glycerone phosphate. sn-Glycerol 3-phosphate + NAD+ <=> Glycerone phosphate + NADH + H+ (R00842, EC 1.1.1.94). Catalysed by glycerol-3-phosphate dehydrogenase (NAD(P)+): E9099_08020.
* 1-Acyl-sn-glycerol 3-phosphate => Phosphatidate. Phosphatidate + CoA <=> 1-Acyl-sn-glycerol 3-phosphate + Acyl-CoA (R02241, EC 2.3.1.51). Catalysed by 1-acyl-sn-glycerol-3-phosphate acyltransferase: E9099_06360, E9099_06605.
* sn-Glycerol 3-phosphate <=> Glycerone phosphate. sn-Glycerol 3-phosphate + NADP+ <=> Glycerone phosphate + NADPH + H+ (R00844, EC 1.1.1.94). Catalysed by glycerol-3-phosphate dehydrogenase (NAD(P)+): E9099_08020.
* sn-Glycerol 3-phosphate <=> Glycerone phosphate. sn-Glycerol 3-phosphate + FAD <=> Glycerone phosphate + FADH2 (R00848, EC 1.1.5.3). Catalysed by glycerol-3-phosphate dehydrogenase: E9099_04195.
* Phosphatidylserine => 2-Acyl-sn-glycero-3-phosphoserine. Phosphatidylserine + H2O <=> 2-Acyl-sn-glycero-3-phosphoserine + Fatty acid (R04034, EC 3.1.1.32). Catalysed by phospholipase A1/A2: E9099_12080.
* Phosphatidylethanolamine => 1-Acyl-sn-glycero-3-phosphoethanolamine. Phosphatidylethanolamine + H2O <=> 1-Acyl-sn-glycero-3-phosphoethanolamine + Fatty acid (R02053, EC 3.1.1.4). Catalysed by phospholipase A1/A2: E9099_12080.
* sn-Glycero-3-phosphoethanolamine => Ethanolamine + sn-Glycerol 3-phosphate. sn-Glycero-3-phosphoethanolamine + H2O <=> Ethanolamine + sn-Glycerol 3-phosphate (R01470, EC 3.1.4.46). Catalysed by glycerophosphoryl diester phosphodiesterase: E9099_03730, E9099_00360.
* Phosphatidylethanolamine => 2-Acyl-sn-glycero-3-phosphoethanolamine. Phosphatidylethanolamine + H2O <=> 2-Acyl-sn-glycero-3-phosphoethanolamine + Fatty acid (R02054, EC 3.1.1.32). Catalysed by phospholipase A1/A2: E9099_12080.
* CDP-diacylglycerol + Phosphatidylglycerol => Cardiolipin. Phosphatidylglycerol + CDP-diacylglycerol <=> Cardiolipin + CMP (R02030, EC 2.7.8.41). Catalysed by cardiolipin synthase (CMP-forming): E9099_04150.
* Phosphatidylglycerol => Cardiolipin. 2 Phosphatidylglycerol <=> Cardiolipin + Glycerol (R07390, EC 2.7.8.-). Catalysed by cardiolipin synthase A/B: cls (E9099_12700), cls (E9099_03210).

[Modules complete in this genome]
* Phosphatidylethanolamine (PE) biosynthesis, PA => PS => PE (M00093)
